# Protein biosynthesis > translation initiation > eIF2A-eIF5B initiator tRNA carrier complex

Organism: Setaria italica
Source: MapMan bin assignment (PLAZA 5.0)

Protein biosynthesis > translation initiation > eIF2A-eIF5B initiator tRNA carrier complex > component eIF2A (1):
- Seita.1G225100

Protein biosynthesis > translation initiation > eIF2A-eIF5B initiator tRNA carrier complex > Met-tRNA positioning component eIF5B (2):
Seita.3G122000, Seita.3G356300

Identifier: 17.4.3
Parent bin: Protein biosynthesis > translation initiation
Child terms with annotated genes: Protein biosynthesis > translation initiation > eIF2A-eIF5B initiator tRNA carrier complex > component eIF2A (1); Protein biosynthesis > translation initiation > eIF2A-eIF5B initiator tRNA carrier complex > Met-tRNA positioning component eIF5B (2)
